Organism: Rattus rattus
Source: Rat Genome Database Pathway Ontology annotations
Evidence codes: ISO sequence orthology

Genes annotated directly: ISO from SMPDB (11):
Fah, Farsa, Farsb, Got1, Gstz1, Hgd, Hpd, Il4i1, Pah, Tat, Yars1

Pathway: phenylketonuria pathway
A group of autosomal recessive disorders resulting from alterations in amino acid metabolism, mostly due to deficiency of hepatic phenylalanine hydroxylase. The enzyme catalyzes the hydroxylation of phenylalanine to tyrosine.
Identifier: PW:0001805
Synonyms: Følling's disease pathway; phenylalaninemia pathway; phenylketonuria disease pathway; PKU pathway
Parent terms: is a inborn error of amino acid metabolism pathway; is a inborn error of brain metabolic pathway
